Cell wall organisation > cellulose > cellulose-hemicellulose network assembly > regulatory protein (CTL)
Marchantia polymorpha, MapMan bin assignment (PLAZA 5.0)

Identifier: 21.1.2.1
Parent bin: Cell wall organisation > cellulose > cellulose-hemicellulose network assembly

Genes assigned to this bin (1):
- Mapoly0062s0074
